Pathway: Sulfur metabolism - Tritonibacter scottomollicae
KEGG pathway tsco00920
Organism: Tritonibacter scottomollicae (Prokaryotes > Bacteria > Alphaproteobacteria > Tritonibacter)
Derived from the reference map by orthology, which does not show that the pathway is active here.
Class: Metabolism > Energy metabolism

Cysteine biosynthesis, serine => cysteine (module M00021, complete in this genome):
1. L-Serine => O-Acetyl-L-serine. L-Serine + Acetyl-CoA <=> O-Acetyl-L-serine + CoA (R00586, EC 2.3.1.30). Catalysed by serine O-acetyltransferase: R1T40_01685, cysE (R1T40_06490).
2. O-Acetyl-L-serine + Hydrogen sulfide => L-Cysteine. O-Acetyl-L-serine + Hydrogen sulfide <=> L-Cysteine + Acetate (R00897, EC 2.5.1.47). Catalysed by cysteine synthase: R1T40_04755.

Dimethylsulfoniopropionate (DMSP) degradation, demethylation pathway, DMSP => methanethiol (module M00990, partly present):
1. S,S-Dimethyl-beta-propiothetin => 3-(Methylthio)propanoate. S,S-Dimethyl-beta-propiothetin + Tetrahydrofolate <=> 3-(Methylthio)propanoate + 5-Methyltetrahydrofolate (R10333, EC 2.1.1.269). Catalysed by dimethylsulfoniopropionate demethylase: R1T40_04730.
2. 3-(Methylthio)propanoate => 3-(Methylthio)propanoyl-CoA. ATP + 3-(Methylthio)propanoate + CoA <=> AMP + Diphosphate + 3-(Methylthio)propanoyl-CoA (R10820, EC 6.2.1.44). Catalysed by 3-(methylthio)propionyl---CoA ligase: R1T40_03690, R1T40_07480, R1T40_15905.
3. 3-(Methylthio)propanoyl-CoA => 3-(Methylthio)acryloyl-CoA. 3-(Methylthio)propanoyl-CoA + Acceptor <=> 3-(Methylthio)acryloyl-CoA + Reduced acceptor (R11130, EC 1.3.99.41). Catalysed by 3-(methylsulfanyl)propanoyl-CoA dehydrogenase: R1T40_07430, R1T40_13010.
4. 3-(Methylthio)acryloyl-CoA => Methanethiol + Acetaldehyde. Reaction R10936. No gene is listed for this step.

Further reactions:
Sulfate <=> Adenylyl sulfate. ATP + Sulfate <=> Diphosphate + Adenylyl sulfate (R00529, EC 2.7.7.4). Catalysed by sulfate adenylyltransferase: R1T40_09395.
3'-Phosphoadenylyl sulfate => Sulfite. Thioredoxin + 3'-Phosphoadenylyl sulfate <=> Thioredoxin disulfide + Sulfite + Adenosine 3',5'-bisphosphate (R02021, EC 1.8.4.8). Catalysed by phosphoadenosine phosphosulfate reductase: R1T40_02910.
Sulfite <=> Hydrogen sulfide. Hydrogen sulfide + 3 NADP+ + 3 H2O <=> Sulfite + 3 NADPH + 3 H+ (R00858, EC 1.8.1.2). Catalysed by sulfite reductase (NADPH) hemoprotein beta-component: R1T40_02915.
S,S-Dimethyl-beta-propiothetin <=> Dimethyl sulfide + Acrylic acid (R02574, EC 4.4.1.3). Catalysed by dimethylpropiothetin dethiomethylase: dddP (R1T40_06800).
3'-Phosphoadenylyl sulfate => Adenylyl sulfate. 3'-Phosphoadenylyl sulfate + H2O <=> Adenylyl sulfate + Orthophosphate (R00508, EC 3.1.3.7). Catalysed by 3'(2'), 5'-bisphosphate nucleotidase: cysQ (R1T40_15735).
O-Succinyl-L-homoserine + Hydrogen sulfide => Succinate + L-Homocysteine. O-Succinyl-L-homoserine + Hydrogen sulfide <=> L-Homocysteine + Succinate (R01288, EC 2.5.1.48, 2.5.1.-). Catalysed by cystathionine gamma-synthase: R1T40_05735; O-succinylhomoserine sulfhydrylase: metZ (R1T40_08770).
Sulfite => Sulfate. Sulfite + Quinone + H2O <=> Sulfate + Hydroquinone (R11487, EC 1.8.5.6). Catalysed by sulfite dehydrogenase (quinone) subunit SoeA: R1T40_13455; sulfite dehydrogenase (quinone) subunit SoeB: R1T40_13460; sulfite dehydrogenase (quinone) subunit SoeC: R1T40_13465.
Thiosulfate => Sulfite. Thiosulfate + Cyanide ion <=> Sulfite + Thiocyanate (R01931, EC 2.8.1.1). Catalysed by thiosulfate/3-mercaptopyruvate sulfurtransferase: sseA (R1T40_18660).
L-Homoserine => O-Succinyl-L-homoserine. Succinyl-CoA + L-Homoserine <=> CoA + O-Succinyl-L-homoserine (R01777, EC 2.3.1.46). Catalysed by homoserine O-succinyltransferase/O-acetyltransferase: metA (R1T40_05080).

Other genes on the map:
R1T40_20580: ABC transporter substrate-binding protein [K15551]
R1T40_20590: ABC transporter permease subunit [K15552]
R1T40_20585: ABC transporter ATP-binding protein [K10831; EC 7.6.2.7]

Modules complete in this genome:
Cysteine biosynthesis, serine => cysteine (M00021)
